A KEGG organism pathway
Organism: Corynebacterium genitalium (Prokaryotes > Bacteria > Actinomycetota > Corynebacterium)
Projected from a reference pathway through KEGG orthologs, so not all of it need apply to this organism.

Reaction sequence 1
(1) L-Glutamate => N-Acetyl-L-glutamate. Acetyl-CoA + L-Glutamate <=> CoA + N-Acetyl-L-glutamate (R00259, EC 2.3.1.1). Catalysed by glutamate N-acetyltransferase / amino-acid N-acetyltransferase: argJ (KBP53_05635); N-acetylglutamate synthase: KBP53_10020.
(2) N-Acetyl-L-glutamate => N-Acetyl-L-glutamate 5-phosphate. ATP + N-Acetyl-L-glutamate <=> ADP + N-Acetyl-L-glutamate 5-phosphate (R02649, EC 2.7.2.8). Catalysed by acetylglutamate kinase: argB (KBP53_05640).
(3) N-Acetyl-L-glutamate 5-phosphate => N-Acetyl-L-glutamate 5-semialdehyde. N-Acetyl-L-glutamate 5-semialdehyde + Orthophosphate + NADP+ <=> N-Acetyl-L-glutamate 5-phosphate + NADPH + H+ (R03443, EC 1.2.1.38). Catalysed by N-acetyl-gamma-glutamyl-phosphate reductase: argC (KBP53_05630).
(4) N-Acetyl-L-glutamate 5-semialdehyde => N-Acetylornithine. N-Acetylornithine + 2-Oxoglutarate <=> N-Acetyl-L-glutamate 5-semialdehyde + L-Glutamate (R02283, EC 2.6.1.11). Catalysed by acetylornithine/N-succinyldiaminopimelate aminotransferase: KBP53_05645.
(5) N-Acetylornithine <=> L-Ornithine. N-Acetylornithine + L-Glutamate <=> L-Ornithine + N-Acetyl-L-glutamate (R02282, EC 2.3.1.35). Catalysed by glutamate N-acetyltransferase / amino-acid N-acetyltransferase: argJ.

Reaction sequence 2
(1) Carbamoyl phosphate + L-Ornithine => L-Citrulline. Carbamoyl phosphate + L-Ornithine <=> Orthophosphate + L-Citrulline (R01398, EC 2.1.3.3). Catalysed by ornithine carbamoyltransferase: argF (KBP53_05650).
(2) L-Citrulline + L-Aspartate => N-(L-Arginino)succinate. ATP + L-Citrulline + L-Aspartate <=> AMP + Diphosphate + N-(L-Arginino)succinate (R01954, EC 6.3.4.5). Catalysed by argininosuccinate synthase: KBP53_05660.
(3) N-(L-Arginino)succinate => L-Arginine + Fumarate. N-(L-Arginino)succinate <=> Fumarate + L-Arginine (R01086, EC 4.3.2.1). Catalysed by argininosuccinate lyase: argH (KBP53_05665).

Reaction sequence 3 (genes listed for only part of it)
(1) Ammonia => L-Glutamine. ATP + L-Glutamate + Ammonia <=> ADP + Orthophosphate + L-Glutamine (R00253, EC 6.3.1.2). Catalysed by glutamine synthetase: glnA (KBP53_08085), glnA (KBP53_08150).
(2) L-Glutamine => Carbamoyl phosphate. 2 ATP + L-Glutamine + HCO3- + H2O <=> 2 ADP + Orthophosphate + L-Glutamate + Carbamoyl phosphate (R00575, EC 6.3.5.5). Catalysed by carbamoyl-phosphate synthase large subunit: carB (KBP53_06425); carbamoyl-phosphate synthase small subunit: carA (KBP53_06430).
(3) Carbamoyl phosphate => L-Citrulline. Reaction R01398 (argF), as in step 1 of reaction sequence 2.
(4) L-Citrulline => N-(L-Arginino)succinate. Reaction R01954 (KBP53_05660), as in step 2 of reaction sequence 2.
(5) N-(L-Arginino)succinate => L-Arginine. Reaction R01086 (argH), as in step 3 of reaction sequence 2.
(6) L-Arginine => CO2 + Ammonia. Reaction R13308. No gene is listed for this step.

Further reactions
* L-Glutamate <=> Ammonia. L-Glutamate + NADP+ + H2O <=> 2-Oxoglutarate + Ammonia + NADPH + H+ (R00248, EC 1.4.1.4). Catalysed by glutamate dehydrogenase (NADP+): gdhA (KBP53_07445).
* L-Glutamine => Ammonia. L-Glutamine + H2O <=> L-Glutamate + Ammonia (R00256, EC 3.5.1.2, 6.3.5.5). Catalysed by carbamoyl-phosphate synthase large subunit: carB; carbamoyl-phosphate synthase small subunit: carA; phosphoribosylformylglycinamidine synthase subunit PurQ / glutaminase: purQ (KBP53_09610).
* 2-Oxoglutarate => L-Glutamate. L-Alanine + 2-Oxoglutarate <=> Pyruvate + L-Glutamate (R00258, EC 2.6.1.2). Catalysed by alanine-synthesizing transaminase: KBP53_10405.

Name of this pathway: Arginine biosynthesis - Corynebacterium genitalium
KEGG pathway cgp00220
Class: Metabolism > Amino acid metabolism

Modules complete in this genome
* Ornithine biosynthesis, glutamate => ornithine (M00028)
* Arginine biosynthesis, ornithine => arginine (M00844)
